Ligases: forming carbon-nitrogen bonds (EC 6.3) in the metabolic network bigg_iAM_Pf480 of Plasmodium falciparum (isolate 3D7)

- Glutamine synthetase (GLNS): ATP + NH4(+) + L-glutamate => ADP + H(+) + L-glutamine + phosphate [cytoplasm]. Genes: PF3D7_0922600. EC 6.3.1.2
- Gamma-glutamylcysteine synthetase (GLUCYS): ATP + L-cysteine + L-glutamate => ADP + gamma-L-glutamyl-L-cysteine + H(+) + phosphate [cytoplasm]. Genes: gammaGCS. EC 6.3.2.2
- Glutathione synthetase (GTHS): gamma-L-glutamyl-L-cysteine + ATP + glycine => ADP + H(+) + glutathione + phosphate [cytoplasm]. Genes: GS. EC 6.3.2.3
- Dihydrofolate synthase (DHFS): ATP + 7,8-dihydropteroate + L-glutamate => ADP + H(+) + 7,8-dihydrofolate + phosphate [cytoplasm]. Genes: DHFS-FPGS. EC 6.3.2.17, 6.3.2.12
- Lipoate-ATP adenylate transferase(mitochondrial) (LIPATPTm): ATP + (R)-lipoate => diphosphate + Lipoyl-AMP [mitochondrion]. Genes: LipL1 or LipL2. EC 6.3.1.20
- GMP synthase (GMPS2): XMP + ATP + L-glutamine + H2O => GMP + diphosphate + AMP + 2 H(+) + L-glutamate [cytoplasm]. Genes: GMPS. EC 6.3.5.2
- Nicotinic acid mononucleotide pyrophosphorylase (NAMNPP): 5-phospho-alpha-D-ribose 1-diphosphate + ATP + nicotinate + H2O => nicotinate beta-D-ribonucleotide + ADP + diphosphate + phosphate [cytoplasm]. Genes: NAPRT. EC 6.3.4.21
- Phosphopantothenate-cysteine ligase (PPNCL2): CTP + (R)-4'-phosphopantothenate + L-cysteine => CMP + diphosphate + H(+) + N-[(R)-4-phosphopantothenoyl]-L-cysteine [cytoplasm]. Genes: PPCS or PF3D7_0412300. EC 6.3.2.5
- Biotin acetyl CoA carboxylase ligase (BACCL): ATP + biotin + H(+) => biotinyl-5'-AMP + diphosphate [cytoplasm]. Genes: ACC or HCS2. EC 6.3.4.15, 6.3.4.10, 6.3.4.11, 6.3.4.9
- CTP synthase (glutamine) (CTPS2): UTP + ATP + L-glutamine + H2O => CTP + ADP + 2 H(+) + L-glutamate + phosphate [cytoplasm]. Genes: CTPS. EC 6.3.4.2
- Nicotinate-mononucleotide adenylyltransferase (NADS2): deamido-NAD(+) + ATP + L-glutamine + H2O => diphosphate + NAD(+) + AMP + H(+) + L-glutamate [cytoplasm]. Genes: NADSYN. EC 6.3.5.1
- Asparagine synthase (glutamine-hydrolysing) (ASNS1): L-aspartate + ATP + L-glutamine + H2O => L-asparagine + diphosphate + AMP + H(+) + L-glutamate [cytoplasm]. Genes: AS. EC 6.3.5.4
- Adenylosuccinate synthase (ADSS): IMP + GTP + L-aspartate + 2 H(+) => GDP + N6-(1,2-Dicarboxyethyl)-AMP + phosphate [cytoplasm]. Genes: ADSS. EC 6.3.4.4
- Carbamoyl-phosphate synthase (glutamine-hydrolysing) (CBPS): hydrogencarbonate + 2 ATP + L-glutamine + H2O => 2 ADP + carbamoyl phosphate + 2 H(+) + L-glutamate + phosphate [cytoplasm]. Genes: cpsSII. EC 6.3.5.5
- Carbamoyl-phosphatesynthase(ammonia) (CBPSam_1): hydrogencarbonate + 2 ATP + NH4(+) => 2 ADP + carbamoyl phosphate + 2 H(+) + phosphate [cytoplasm]. Genes: cpsSII. EC 6.3.5.5
